# Degradation of flavonoids - Streptomyces aurantiacus
KEGG pathway sgm00946
Organism: Streptomyces aurantiacus (Prokaryotes > Bacteria > Actinomycetota > Streptomyces)
Projected from a reference pathway through KEGG orthologs, so not all of it need apply to this organism.
Class: Metabolism > Biosynthesis of other secondary metabolites

Flavonoids are polyphenolic compounds with the C6-C3-C6 skeleton structure. Natural flavonoids, including their O-glycoside and C-glycoside forms, are synthesized as plant secondary metabolites and thus ubiquitously found in foods of plant origin. Because of the potential health benefits of dietary flavonoids, there has been much interest in characterizing the involvement of gut microbiome and identifying key metabolites and their interactions. For example, equol metabolized from soy products is known to have estrogenic activity.

Reactions
  Daidzin => Daidzein. Daidzin + H2O <=> Daidzein + beta-D-Glucose (R13051, EC 3.2.1.21). Catalysed by beta-glucosidase: GCM10017557_23460, GCM10017557_57490, GCM10017557_70690, GCM10017557_79340; beta-glucosidase: GCM10017557_08270, GCM10017557_52790, GCM10017557_56070, GCM10017557_79230.
  Genistin => Genistein. Genistin + H2O <=> Genistein + beta-D-Glucose (R13052, EC 3.2.1.21). Catalysed by beta-glucosidase: GCM10017557_23460, GCM10017557_57490, GCM10017557_70690, GCM10017557_79340; beta-glucosidase: GCM10017557_08270, GCM10017557_52790, GCM10017557_56070, GCM10017557_79230.
  Rutin => Isoquercitrin. Rutin + H2O <=> Isoquercitrin + beta-L-Rhamnose (R13063, EC 3.2.1.40). Catalysed by alpha-L-rhamnosidase: GCM10017557_05740, GCM10017557_07020, GCM10017557_43910.
  Isoquercitrin => Quercetin. Isoquercitrin + H2O <=> Quercetin + beta-D-Glucose (R13065, EC 3.2.1.21). Catalysed by beta-glucosidase: GCM10017557_23460, GCM10017557_57490, GCM10017557_70690, GCM10017557_79340; beta-glucosidase: GCM10017557_08270, GCM10017557_52790, GCM10017557_56070, GCM10017557_79230.
  Naringin => Naringenin 7-O-beta-D-glucoside. Naringin + H2O <=> Naringenin 7-O-beta-D-glucoside + beta-L-Rhamnose (R13064, EC 3.2.1.40). Catalysed by alpha-L-rhamnosidase: GCM10017557_05740, GCM10017557_07020, GCM10017557_43910.
  Naringenin 7-O-beta-D-glucoside => Naringenin. Naringenin 7-O-beta-D-glucoside + H2O <=> Naringenin + beta-D-Glucose (R13081, EC 3.2.1.21). Catalysed by beta-glucosidase: GCM10017557_23460, GCM10017557_57490, GCM10017557_70690, GCM10017557_79340; beta-glucosidase: GCM10017557_08270, GCM10017557_52790, GCM10017557_56070, GCM10017557_79230.

Compounds on the reference map, across all species
Oxaloacetate; Quercetin; Naringenin; 4-Hydroxyphenylacetate; Phloretin; Dihydrokaempferol; 3,4-Dihydroxyphenylacetate; Apigenin; Luteolin; Taxifolin; Phloretate; Phloroglucinol; Isoquercitrin; Rutin; Eriodictyol; Kaempferol; Genistein; Naringenin 7-O-beta-D-glucoside; Genistin; Naringin; Daidzein; Daidzin; 3,4-Dihydroxyphenylpropanoate; Puerarin; 4-Hydroxycinnamoylmethane; Equol; Dihydrogenistein; Alphitonin; Maesopsin; (R)-Dihydrodaidzein; (S)-Dihydrodaidzein; (3S,4R)-Tetrahydrodaidzein; O-Desmethylangolensin; 6'-Hydroxy-O-desmethylangolensin; 3-Hydroxyphloretin; 5,7,8-Trihydroxy-2-(4-hydroxyphenyl)-2,3-dihydro-4H-chromen-4-one; (2E,4E)-2,4-Dihydroxy-4-[6-(4-hydroxyphenyl)-2,4-dioxodihydro-2H-pyran-3(4H)-ylidene]but-2-enoate; 5-(4-Hydroxyphenyl)-3-oxovalero-delta-lactone; 5-Hydroxy-5-(4-hydroxyphenyl)-3-oxopentanoate; 4-Hydroxy-4-(4-hydroxyphenyl)-butan-2-one

Related pathways
  Citrate cycle (TCA cycle)
